Pentose phosphate pathway in Aurantimicrobium photophilum

Class: Carbohydrate degradation. Proteins placed by automatic annotation (unreviewed entries).

Sub-pathway: D-glyceraldehyde 3-phosphate and beta-D-fructose 6-phosphate from D-ribose 5-phosphate and D-xylulose 5-phosphate (non-oxidative stage)
Step 2 of 3: transaldolase (EC 2.2.1.2). Genes: tal (AURMO_00674, A0A2Z3RWT2)
  D-sedoheptulose 7-phosphate + D-glyceraldehyde 3-phosphate = D-erythrose 4-phosphate + beta-D-fructose 6-phosphate [RHEA:17053]

Sub-pathway: D-ribulose 5-phosphate from D-glucose 6-phosphate (oxidative stage)
Step 1 of 3: glucose-6-phosphate dehydrogenase (NADP(+)) (EC 1.1.1.49); glucose-6-phosphate dehydrogenase [NAD(P)(+)] (EC 1.1.1.363). Genes: zwf (AURMO_00672, A0A2Z3S1M4)
  D-glucose 6-phosphate + NADP(+) = 6-phospho-D-glucono-1,5-lactone + NADPH + H(+) [RHEA:15841]
Step 2 of 3: 6-phosphogluconolactonase (EC 3.1.1.31). Genes: pgl (AURMO_00670, A0A2Z3RXN1)
  6-phospho-D-glucono-1,5-lactone + H2O = 6-phospho-D-gluconate + H(+) [RHEA:12556]
Step 3 of 3: phosphogluconate dehydrogenase (NADP(+)-dependent, decarboxylating) (EC 1.1.1.44). Genes: AURMO_01345 (A0A2Z3S126)
  6-phospho-D-gluconate + NADP(+) = D-ribulose 5-phosphate + CO2 + NADPH [RHEA:10116]
